Organism: Lonicera japonica
Source: MapMan bin assignment (PLAZA 5.0)

Genes assigned to this bin (1):
- Lj9A721G60

MapMan bin: RNA biosynthesis > RNA polymerase II-dependent transcription > transcription initiation > TFIIh basal transcription factor complex > CAK kinase module > scaffolding component TFB3
Identifier: 15.3.3.5.2.3
Parent bin: RNA biosynthesis > RNA polymerase II-dependent transcription > transcription initiation > TFIIh basal transcription factor complex > CAK kinase module
